EMBL GEMs Pasteurella skyensis DSM 24204: Exchange and demand reactions
Organism: Pasteurella skyensis DSM 24204
231 reactions.

Boundary reactions, extracellular space, both ways: (S)-Propane-1,2-diol; D-Glucose; H2O; 2',3'-Cyclic AMP; 2',3'-Cyclic CMP; 2',3'-Cyclic GMP; 2',3'-Cyclic UMP; H+; 2 Hydroxymethyl phenol; 2-Phosphoglycolate; D-Glycerate 2-phosphate; 3,4-Dihydroxyphenylacetaldehyde; L-Leucine; 3'-AMP; 3'-cmp; 3'-GMP; L-alanine-D-glutamate-meso-2,6-diaminoheptanedioate; 3-Phospho-D-glycerate; 3'-UMP; L-Alanine; 4-Hydroxy-L-threonine; Chloride; L-alanine-D-glutamate-meso-2,6-diaminoheptanedioate-D-alanine; L-Arabinose; 4-Aminobutanoate; Acetaldehyde; N-Acetyl-D-galactosamine 1-phosphate; N-Acetyl-D-glucosamine 1-phosphate; N-Acetyl-D-glucosamine; Acetate; Choline; N-Acetylneuraminate; Cis-Aconitate; Phosphate; Riboflavin; O-Acetyl-L-serine; Adenosine; Inosine; Ammonium; Adenine; Agmatine; Aminoimidazole-riboside; L-Malate; D-Alanyl-D-alanine; L-Asparagine; L-Cysteine; D-Alanine; L-Glutamine; Glycine; L-Serine; L-Threonine; L-Arginine; AMP; Cys-Gly; Maltose; Maltotriose; N-Acetyl-D-glucosamine(anhydrous)N-Acetylmuramic acid; D Arabinose; Fe3+; L-Lysine; Ornithine; L-Ascorbate; L-Aspartate; Arsenite; Arsenate; Potassium; L-Proline; Cellobiose; Methanol; Butyrate (n-C4:0); Calcium; N,N'-diacetylchitobiose; Citrate; L-Citrulline; Magnesium; Mn2+; Co2+; Zinc; Succinate; Formate; Cold adapted KDO(2)-lipid (A); CMP; CO2; Cu2+; Hydrogen cyanide; O2; L-Cystathionine; L-Glutamate; Cytidine; Deoxyadenosine; Deoxyinosine; DAMP; Decanoate (n-C10:0); DCMP; Deoxycytidine; Dodecanoate (n-C12:0); DGMP; Deoxyguanosine; Dihydroxyacetone; DIMP; D-Lactate; Dimethyl sulfide; Dimethyl sulfoxide; Dopamine; Deoxyribose; DTMP; DUMP; Deoxyuridine; Phosphoethanolamine KDO(2)-lipid (A); Hexadecanoate (n-C16:0); Hexadecenoate (n-C16:1); Octadecanoate (n-C18:0); Octadecenoate (n-C18:1); Tetradecanoate (n-C14:0); Ethanolamine; Ethanol; H2; Formaldehyde; Fe2+; Ferrichrome; Ferrichrome minus Fe(III); Enterochelin; Fe-enterobactin; Formamide; D-Fructose; L-Fucose; Fumarate; D-Glucose 1-phosphate; Sn-Glycero-3-phosphocholine; Sn-Glycero-3-phosphoethanolamine; Sn-Glycero-3-phospho-1-inositol; Glycerophosphoserine; Alpha-D-Galactose 1-phosphate; D-Galactose; Beta D-Galactose; Reduced glutathione; D-Gluconate; D-Glucuronate 1-phosphate; D-Glucuronate; Glycerol 3-phosphate; D-Glyceraldehyde; Glycine betaine; Glycerol 2-phosphate; Glycolate; Glycerol; 4-Amino-4-deoxy-L-arabinose modified core oligosaccharide lipid A (G. metallireducens, variant 1); GMP; Guanosine; Hydrogen peroxide; Guanine.
Boundary reactions, extracellular space, both ways: Hydrogen sulfide; Protoheme; L-Histidine; 4-Hydroxyphenylacetate; Hypoxanthine; Hexanoate (n-C6:0); Isocitrate; L-Isoleucine; IMP; Indole; Myo-Inositol; KDO(2)-lipid IV(A); Lactose; L-alanine-L-glutamate; KDO(2)-lipid (A); L-Lactate; Maltohexaose; Maltopentaose; Maltotetraose; Melibiose; L-Methionine; Undecaprenyl diphosphate; Nitrous oxide; Nicotinate; NMN; Nitrite; UMP; Nitrate; Nitric oxide; Uridine; Oxaloacetate; Octanoate (n-C8:0); Phenylacetaldehyde; Phenylacetic acid; (R)-Pantothenate; Propionate (n-C3:0); Phenylpropanoate; L-Prolinylglycine; Putrescine; Pyridoxine; Pyruvate; UDPglucose; Sulfate; L-Tryptophan; L-Tyrosine; L-Valine; Raffinose; Ribitol; Spermidine; Thiocyanate; UDPgalactose; Urea; D-Ribose; Salmochelin-S4-Fe-III; Salmochelin-S4; Salicin; D-Sorbitol; Sulfite; Sulfur; Tetrathionate; Thiamin; Thymidine; Trimethylamine; Trimethylamine N-oxide; Toluene; Trehalose; Thiosulfate; Tetradecenoate (n-C14:1); UDP-N-acetyl-D-glucosamine; Undecaprenyl phosphate; UDP-N-acetyl-D-galactosamine; UDP-D-glucuronate; Uracil; Xanthine; Xanthosine 5'-phosphate; Xanthosine; L-Xylulose.
Boundary reactions, cytosol, leaves the system: 2-Octaprenyl-6-hydroxyphenol; 4-Hydroxy-benzyl alcohol; 5'-deoxyribose; Lipoate (protein bound).